Pathway: Notch signaling pathway - Macrobrachium rosenbergii (giant freshwater prawn)
KEGG pathway mrj04330
Organism: Macrobrachium rosenbergii (giant freshwater prawn) (Eukaryotes > Animals > other Arthropods > Crustaceans)
The steps and any description are KEGG's general ones. This genome's genes are matched to them by orthology.
Only part of this genome's gene assignments is listed here.
Class: Environmental Information Processing > Signal transduction

[Interactions and regulation (reference wiring, genes placed by orthology)]
  fng activates and inhibits N.
  N is linked to 136832238 [RBPSUH] via Notch intracellular domain.
  136832238 [RBPSUH] induces expression of 136845785 [HES1] and Hey.
  136832238 [RBPSUH] binds Bx42.
  136830826 [DLL] activates N.
  136836316 [JAG1] activates and inhibits N.
  136846621 [ADAM17]/136846622 [ADAM17]/136846636 [ADAM17] activates N.
  numb inhibits N.
  The complex of aph-1 + Psn + pen-2 + Nct activates N.
  nej activates 136832238 [RBPSUH].
  136847367 [DVL] inhibits N.
  The complex of HDAC1 + CtBP inhibits 136832238 [RBPSUH].
  136845785 [HES1] inhibits 136832238 [RBPSUH].
  The complex of HDAC1 + gro/136829966 [GRO] inhibits 136832238 [RBPSUH].
  The complex of HDAC1 + 136846053 [CIR] inhibits 136832238 [RBPSUH].

[Genes]
  136847367: segment polarity protein dishevelled [K02353]
  N (136854501): Notch 1 [K02599]
  CtBP (136844351): (RefSeq) C-terminal-binding protein isoform X1 [K04496; EC 1.1.1.428]
  gro (136829770): groucho [K04497]
  136829966: groucho [K04497]
  nej (136825756): (RefSeq) histone acetyltransferase p300 isoform X1 [K04498; EC 2.3.1.48]
  Psn (136843711): presenilin 1 [K04505; EC 3.4.23.-]
  fng (136830726): (RefSeq) fringe glycosyltransferase [K05948; EC 2.4.1.222]
  136830826: delta [K06051]
  136836316: jagged-1 [K06052]
  136832238: recombining binding protein suppressor of hairless [K06053]
  136845785: hairy and enhancer of split 1 [K06054]
  numb (136854952): numb [K06057]
  136846621: ADAM 17-like protease isoform X1 [K06059; EC 3.4.24.86]
  136846622: ADAM 17-like protease [K06059; EC 3.4.24.86]
  136846636: ADAM 17-like protease isoform X1 [K06059; EC 3.4.24.86]
  Bx42 (136849117): SNW domain-containing protein 1 [K06063]
  136846053: CBF1 interacting corepressor [K06066]
  HDAC1 (136853419): (RefSeq) probable histone deacetylase 1-B [K06067; EC 3.5.1.98]
  pen-2 (136826249): presenilin enhancer 2 [K06170]
  Nct (136835614): nicastrin [K06171]
  aph-1 (136835526): gamma-secretase subunit APH-1 [K06172]
  Hey (136826702): hairy and enhancer of split related with YRPW motif [K09091]
